Pathway: Vancomycin resistance - Agreia sp. COWG
KEGG pathway agx01502
Organism: Agreia sp. COWG (Prokaryotes > Bacteria > Actinomycetota > Agreia)
Derived from the reference map by orthology, which does not show that the pathway is active here.
Class: Human Diseases > Drug resistance: antimicrobial

Vancomycin (VCM) is a glycopeptide antibiotic agent that inhibits the synthesis of peptidolgycan in the production of bacterial cell walls. It is active in most Gram-positive bacteria and acts by binding to the D-Ala-D-Ala C-terminus of pentapeptide, thus blocking the addition of subunits to the peptidoglycan backbone. The resistance to VCM was first described among enterococci in the late 1980s in Europe. Subsequently, vancomycin-resistant enteococci (VRE) have been observed in many countries. The genes encoding resistance are carried on plasmids that can tranfer themselves from cell to cell and on tranponsons that can jump from plamids to the chromosome. Up to now, at least six resistance operon types are characterized, namely VanA, VanB, VanC, VanD, VanE and VanG. The VanA and VanB operons are detected on plasmids or in the chromosome, whereas the rest are found in the chromosome. In addition, Streptomyces, which is non-pathogenic, non-glycopeptide-producing actinomycete, also shows high-level resistance to VCM. In Streptomyces, novel genes (vanK and vanJ) are characterized with no counterparts found in the resistance clusters of pathogenic bacteria. The expression of vancomycin resistance pathway is induced by the VanS-VanR two component system, and D-Ala-D-Lac or D-Ala-D-Ser dipsipeptides are formed in place of D-Ala-D-Ala dipeptide. Thus, VCM cannot bind to pentadepsipeptide[D-Lac] or pentadepsipeptide[D-Ser]. The D-Ala-D-Lac variation shows high levels of resistance to VCM, especially in VanA type, wheras the D-Ala-D-Ser variation shows low levels of resistance. The modified pepidoglycan can interact with cross-linking enzymes (PBPs), thus cell wall is successfully formed.

Interactions and regulation (reference wiring, genes placed by orthology)
Key: -> activation, -| inhibition, => induced expression, =| repressed expression, --- binding, -+- dissociation, ..> indirect effect, -/- lost interaction, ... state change.
Vancomycin is linked to AGREI_3191 [vanSAc] (relation type not given)
AGREI_3191 [vanSAc] -> cutR (phosphorylation)
cutR => AGREI_0263 [vanY]

Genes
AGREI_3191: Histidine kinase [K18351; EC 2.7.13.3]
cutR (AGREI_3192): Transcriptional regulatory protein CutR [K18352]
ddl (AGREI_0944): D-alanine--D-alanine ligase [K01921; EC 6.3.2.4]
ddl (AGREI_3424): D-alanine--D-alanine ligase [K01921; EC 6.3.2.4]
AGREI_1646: Alanine racemase [K01775; EC 5.1.1.1]
AGREI_1647: Ala_racemase_C domain-containing protein [K01775; EC 5.1.1.1]
AGREI_2393: Alanine racemase, N-terminal domain [K01775; EC 5.1.1.1]
alr (AGREI_2394): Alanine racemase [K01775; EC 5.1.1.1]
murF (AGREI_1435): UDP-N-acetylmuramoyl-tripeptide--D-alanyl-D-alanine ligase [K01929; EC 6.3.2.10]
mraY (AGREI_1436): phospho-N-acetylmuramoyl-pentapeptide undecaprenyl phosphate (C55P) transferase [K01000; EC 2.7.8.13]
murG (AGREI_1439): UDP-N-acetylglucosamine--N-acetylmuramyl-(pentapeptide) pyrophosphoryl-undecaprenol N-acetylglucosamine transferase [K02563; EC 2.4.1.227]
AGREI_0263: D-alanyl-D-alanine carboxypeptidase [K07260; EC 3.4.17.14]
AGREI_1144: Endo/exonuclease/phosphatase domain-containing protein [K18353]
